Organism: Flavisolibacter ginsengisoli DSM 18119. Proteins placed by automatic annotation (unreviewed entries).

Sub-pathway: IMP from 5-formamido-1-(5-phospho-D-ribosyl)imidazole-4-carboxamide
Step 1 of 1: IMP cyclohydrolase (EC 3.5.4.10); phosphoribosylaminoimidazolecarboxamide formyltransferase (EC 2.1.2.3). Genes: purH (SAMN02745131_00944, A0A1M4VR72)
  IMP + H2O = 5-formamido-1-(5-phospho-D-ribosyl)imidazole-4-carboxamide [RHEA:18445]
  (6R)-10-formyltetrahydrofolate + 5-amino-1-(5-phospho-beta-D-ribosyl)imidazole-4-carboxamide = 5-formamido-1-(5-phospho-D-ribosyl)imidazole-4-carboxamide + (6S)-5,6,7,8-tetrahydrofolate [RHEA:22192]

Sub-pathway: N(1)-(5-phospho-D-ribosyl)glycinamide from 5-phospho-alpha-D-ribose 1-diphosphate
Step 2 of 2: phosphoribosylamine--glycine ligase (EC 6.3.4.13). Genes: purD (SAMN02745131_00954, A0A1M4VSG3)
  5-phospho-beta-D-ribosylamine + glycine + ATP = N(1)-(5-phospho-beta-D-ribosyl)glycinamide + ADP + phosphate + H(+) [RHEA:17453]

Sub-pathway: N(2)-formyl-N(1)-(5-phospho-D-ribosyl)glycinamide from N(1)-(5-phospho-D-ribosyl)glycinamide (10-formyl THF route)
Step 1 of 1: phosphoribosylglycinamide formyltransferase 1 (EC 2.1.2.2). Genes: purN (SAMN02745131_01634, A0A1M4Y8K5)
  N(1)-(5-phospho-beta-D-ribosyl)glycinamide + (6R)-10-formyltetrahydrofolate = N(2)-formyl-N(1)-(5-phospho-beta-D-ribosyl)glycinamide + (6S)-5,6,7,8-tetrahydrofolate + H(+) [RHEA:15053]

Sub-pathway: 5-amino-1-(5-phospho-D-ribosyl)imidazole from N(2)-formyl-N(1)-(5-phospho-D-ribosyl)glycinamide
Step 1 of 2: phosphoribosylformylglycinamidine synthase (EC 6.3.5.3). Genes: purS (SAMN02745131_03047, A0A1M5CVS2), purL (SAMN02745131_03736, A0A1M5F586)
  N(2)-formyl-N(1)-(5-phospho-beta-D-ribosyl)glycinamide + L-glutamine + ATP + H2O = 2-formamido-N(1)-(5-O-phospho-beta-D-ribosyl)acetamidine + L-glutamate + ADP + phosphate + H(+) [RHEA:17129]
Step 1 of 2: phosphoribosylformylglycinamidine synthase (EC 6.3.5.3); glutaminase (EC 3.5.1.2). Genes: purQ (SAMN02745131_03032, A0A1M5CUK0)
  N(2)-formyl-N(1)-(5-phospho-beta-D-ribosyl)glycinamide + L-glutamine + ATP + H2O = 2-formamido-N(1)-(5-O-phospho-beta-D-ribosyl)acetamidine + L-glutamate + ADP + phosphate + H(+) [RHEA:17129]
  L-glutamine + H2O = L-glutamate + NH4(+) [RHEA:15889]
Step 2 of 2: phosphoribosylformylglycinamidine cyclo-ligase (EC 6.3.3.1). Genes: SAMN02745131_02644 (A0A1M5BLW8)
  2-formamido-N(1)-(5-O-phospho-beta-D-ribosyl)acetamidine + ATP = 5-amino-1-(5-phospho-beta-D-ribosyl)imidazole + ADP + phosphate + H(+) [RHEA:23032]

Sub-pathway: 5-amino-1-(5-phospho-D-ribosyl)imidazole-4-carboxylate from 5-amino-1-(5-phospho-D-ribosyl)imidazole (N5-CAIR route)
Step 1 of 2: 5-(carboxyamino)imidazole ribonucleotide synthase (EC 6.3.4.18). Genes: purK (SAMN02745131_02207, A0A1M5AB14)
  5-amino-1-(5-phospho-beta-D-ribosyl)imidazole + hydrogencarbonate + ATP = 5-carboxyamino-1-(5-phospho-D-ribosyl)imidazole + ADP + phosphate + 2 H(+) [RHEA:19317]
Step 2 of 2: 5-(carboxyamino)imidazole ribonucleotide mutase (EC 5.4.99.18). Genes: purE (SAMN02745131_02212, A0A1M5ABF1)
  5-carboxyamino-1-(5-phospho-D-ribosyl)imidazole + H(+) = 5-amino-1-(5-phospho-D-ribosyl)imidazole-4-carboxylate [RHEA:13193]

Sub-pathway: 5-amino-1-(5-phospho-D-ribosyl)imidazole-4-carboxamide from 5-amino-1-(5-phospho-D-ribosyl)imidazole-4-carboxylate
Step 1 of 2: phosphoribosylaminoimidazolesuccinocarboxamide synthase (EC 6.3.2.6). Genes: purC (SAMN02745131_02638, A0A1M5BLS3)
  5-amino-1-(5-phospho-D-ribosyl)imidazole-4-carboxylate + L-aspartate + ATP = (2S)-2-[5-amino-1-(5-phospho-beta-D-ribosyl)imidazole-4-carboxamido]succinate + ADP + phosphate + 2 H(+) [RHEA:22628]
Step 2 of 2: adenylosuccinate lyase (EC 4.3.2.2). Genes: SAMN02745131_01873 (A0A1M4Z5C1)
  N(6)-(1,2-dicarboxyethyl)-AMP = fumarate + AMP [RHEA:16853]
  (2S)-2-[5-amino-1-(5-phospho-beta-D-ribosyl)imidazole-4-carboxamido]succinate = 5-amino-1-(5-phospho-beta-D-ribosyl)imidazole-4-carboxamide + fumarate [RHEA:23920]

Pathway: IMP biosynthesis via de novo pathway (purine metabolism) in Flavisolibacter ginsengisoli DSM 18119.
